Biosynthesis of unsaturated fatty acids - Monodelphis domestica (gray short-tailed opossum)
KEGG pathway mdo01040
Organism: Monodelphis domestica (gray short-tailed opossum) (Eukaryotes > Animals > Mammals > Didelphimorphia)
Projected from a reference pathway through KEGG orthologs, so not all of it need apply to this organism.
Class: Metabolism > Lipid metabolism

[beta-Oxidation, peroxisome, VLCFA (module M00861, complete in this genome)]
1. (6Z,9Z,12Z,15Z,18Z,21Z)-Tetracosahexaenoyl-CoA => (2E,6Z,9Z,12Z,15Z,18Z,21Z)-Tetracosaheptaenoyl-CoA. (6Z,9Z,12Z,15Z,18Z,21Z)-Tetracosahexaenoyl-CoA + Oxygen <=> (2E,6Z,9Z,12Z,15Z,18Z,21Z)-Tetracosaheptaenoyl-CoA + Hydrogen peroxide (R07934, EC 1.3.3.6). Catalysed by acyl-CoA oxidase: ACOX1 (100022432), ACOX3 (100019995).
2. (2E,6Z,9Z,12Z,15Z,18Z,21Z)-Tetracosaheptaenoyl-CoA => (3R,6Z,9Z,12Z,15Z,18Z,21Z)-3-Hydroxytetracosahexaenoyl-CoA. (3R,6Z,9Z,12Z,15Z,18Z,21Z)-3-Hydroxytetracosahexaenoyl-CoA <=> (2E,6Z,9Z,12Z,15Z,18Z,21Z)-Tetracosaheptaenoyl-CoA + H2O (R07935, EC 4.2.1.119). Catalysed by (3R)-3-hydroxyacyl-CoA dehydrogenase / 3a,7a,12a-trihydroxy-5b-cholest-24-enoyl-CoA hydratase / enoyl-CoA hydratase 2: HSD17B4 (100028098).
3. (3R,6Z,9Z,12Z,15Z,18Z,21Z)-3-Hydroxytetracosahexaenoyl-CoA => (6Z,9Z,12Z,15Z,18Z,21Z)-3-Oxotetracosahexaenoyl-CoA. (3R,6Z,9Z,12Z,15Z,18Z,21Z)-3-Hydroxytetracosahexaenoyl-CoA + NAD+ <=> (6Z,9Z,12Z,15Z,18Z,21Z)-3-Oxotetracosahexaenoyl-CoA + NADH + H+ (R07936, EC 1.1.1.-). Catalysed by (3R)-3-hydroxyacyl-CoA dehydrogenase / 3a,7a,12a-trihydroxy-5b-cholest-24-enoyl-CoA hydratase / enoyl-CoA hydratase 2: HSD17B4.
4. (6Z,9Z,12Z,15Z,18Z,21Z)-3-Oxotetracosahexaenoyl-CoA => (4Z,7Z,10Z,13Z,16Z,19Z)-Docosahexaenoyl-CoA. (4Z,7Z,10Z,13Z,16Z,19Z)-Docosahexaenoyl-CoA + Acetyl-CoA <=> CoA + (6Z,9Z,12Z,15Z,18Z,21Z)-3-Oxotetracosahexaenoyl-CoA (R07937, EC 2.3.1.16, 2.3.1.176). Catalysed by acetyl-CoA acyltransferase 1: ACAA1 (100021694); sterol carrier protein 2: SCP2 (100017946).
5. New starting compound: (6Z,9Z,12Z,15Z,18Z)-Tetracosapentaenoyl-CoA => (2E,6Z,9Z,12Z,15Z,18Z)-Tetracosahexaenoyl-CoA. (6Z,9Z,12Z,15Z,18Z)-Tetracosapentaenoyl-CoA + Oxygen <=> (2E,6Z,9Z,12Z,15Z,18Z)-Tetracosahexaenoyl-CoA + Hydrogen peroxide (R07950, EC 1.3.3.6). Catalysed by acyl-CoA oxidase: ACOX1, ACOX3.
6. (2E,6Z,9Z,12Z,15Z,18Z)-Tetracosahexaenoyl-CoA => (3R,6Z,9Z,12Z,15Z,18Z)-3-Hydroxytetracosapentaenoyl-CoA. (3R,6Z,9Z,12Z,15Z,18Z)-3-Hydroxytetracosapentaenoyl-CoA <=> (2E,6Z,9Z,12Z,15Z,18Z)-Tetracosahexaenoyl-CoA + H2O (R07951, EC 4.2.1.119). Catalysed by (3R)-3-hydroxyacyl-CoA dehydrogenase / 3a,7a,12a-trihydroxy-5b-cholest-24-enoyl-CoA hydratase / enoyl-CoA hydratase 2: HSD17B4.
7. (3R,6Z,9Z,12Z,15Z,18Z)-3-Hydroxytetracosapentaenoyl-CoA => (6Z,9Z,12Z,15Z,18Z)-3-Oxotetracosapentaenoyl-CoA. (3R,6Z,9Z,12Z,15Z,18Z)-3-Hydroxytetracosapentaenoyl-CoA + NAD+ <=> (6Z,9Z,12Z,15Z,18Z)-3-Oxotetracosapentaenoyl-CoA + NADH + H+ (R07952, EC 1.1.1.-). Catalysed by (3R)-3-hydroxyacyl-CoA dehydrogenase / 3a,7a,12a-trihydroxy-5b-cholest-24-enoyl-CoA hydratase / enoyl-CoA hydratase 2: HSD17B4.
8. (6Z,9Z,12Z,15Z,18Z)-3-Oxotetracosapentaenoyl-CoA => (4Z,7Z,10Z,13Z,16Z)-Docosapentaenoyl-CoA. (4Z,7Z,10Z,13Z,16Z)-Docosapentaenoyl-CoA + Acetyl-CoA <=> CoA + (6Z,9Z,12Z,15Z,18Z)-3-Oxotetracosapentaenoyl-CoA (R07953, EC 2.3.1.16, 2.3.1.176). Catalysed by acetyl-CoA acyltransferase 1: ACAA1; sterol carrier protein 2: SCP2.

[Further reactions]
(4Z,7Z,10Z,13Z,16Z,19Z)-Docosahexaenoyl-CoA => (4Z,7Z,10Z,13Z,16Z,19Z)-Docosahexaenoic acid. (4Z,7Z,10Z,13Z,16Z,19Z)-Docosahexaenoyl-CoA + H2O <=> CoA + (4Z,7Z,10Z,13Z,16Z,19Z)-Docosahexaenoic acid (R08180, EC 3.1.2.2). Catalysed by acyl-coenzyme A thioesterase 1/2/4: ACOT2 (100024487).
Palmitoyl-CoA => Hexadecanoic acid. Palmitoyl-CoA + H2O <=> CoA + Hexadecanoic acid (R01274, EC 3.1.2.2). Catalysed by acyl-coenzyme A thioesterase 1/2/4: ACOT2; acyl-coenzyme A thioesterase 7: ACOT7 (100026645).
Palmitoyl-CoA => 3-Oxostearoyl-CoA + CO2 + CoA. Malonyl-CoA + Palmitoyl-CoA <=> 3-Oxostearoyl-CoA + CoA + CO2 (R07758, EC 2.3.1.199). Catalysed by elongation of very long chain fatty acids protein 6: ELOVL6 (100020799).
3-Oxostearoyl-CoA + NADPH + H+ => NADP+ + 3-Hydroxyoctadecanoyl-CoA. 3-Oxostearoyl-CoA + NADPH + H+ <=> 3-Hydroxyoctadecanoyl-CoA + NADP+ (R07759, EC 1.1.1.330). Catalysed by 17beta-estradiol 17-dehydrogenase / very-long-chain 3-oxoacyl-CoA reductase: HSD17B12 (100013277).
3-Hydroxyoctadecanoyl-CoA => (2E)-Octadecenoyl-CoA. 3-Hydroxyoctadecanoyl-CoA <=> (2E)-Octadecenoyl-CoA + H2O (R07760, EC 4.2.1.134). Catalysed by very-long-chain (3R)-3-hydroxyacyl-CoA dehydratase: HACD2 (100019614), HACD4 (100021176), HACD3 (100024526).
NADPH + H+ + (2E)-Octadecenoyl-CoA => Stearoyl-CoA. (2E)-Octadecenoyl-CoA + NADPH + H+ <=> Stearoyl-CoA + NADP+ (R07761, EC 1.3.1.93). Catalysed by very-long-chain enoyl-CoA reductase: TECR (100026440), 100032861.
Stearoyl-CoA => Oleoyl-CoA. Stearoyl-CoA + 2 Ferrocytochrome b5 + Oxygen + 2 H+ <=> Oleoyl-CoA + 2 Ferricytochrome b5 + 2 H2O (R02222, EC 1.14.19.1). Catalysed by stearoyl-CoA desaturase (Delta-9 desaturase): SCD (100014196), SCD5 (100617508).
Oleoyl-CoA => (9Z)-Octadecenoic acid. Oleoyl-CoA + H2O <=> CoA + (9Z)-Octadecenoic acid (R08176, EC 3.1.2.2). Catalysed by acyl-coenzyme A thioesterase 1/2/4: ACOT2; acyl-coenzyme A thioesterase 7: ACOT7.
Linoleoyl-CoA => gamma-Linolenoyl-CoA. Linoleoyl-CoA + 2 Ferrocytochrome b5 + Oxygen + 2 H+ <=> gamma-Linolenoyl-CoA + 2 Ferricytochrome b5 + 2 H2O (R03814, EC 1.14.19.3). Catalysed by acyl-CoA 6-desaturase (Delta-6 desaturase): FADS2 (100009895).
gamma-Linolenoyl-CoA => (6Z,9Z,12Z)-Octadecatrienoic acid. gamma-Linolenoyl-CoA + H2O <=> CoA + (6Z,9Z,12Z)-Octadecatrienoic acid (R08181, EC 3.1.2.2). Catalysed by acyl-coenzyme A thioesterase 1/2/4: ACOT2; acyl-coenzyme A thioesterase 7: ACOT7.
Linoleoyl-CoA => Linoleate. Linoleoyl-CoA + H2O <=> CoA + Linoleate (R08177, EC 3.1.2.2). Catalysed by acyl-coenzyme A thioesterase 1/2/4: ACOT2; acyl-coenzyme A thioesterase 7: ACOT7.
(9Z,12Z,15Z)-Octadecatrienoyl-CoA => (6Z,9Z,12Z,15Z)-Octadecatetraenoyl-CoA. (9Z,12Z,15Z)-Octadecatrienoyl-CoA + 2 Ferrocytochrome b5 + Oxygen + 2 H+ <=> (6Z,9Z,12Z,15Z)-Octadecatetraenoyl-CoA + 2 Ferricytochrome b5 + 2 H2O (R07933, EC 1.14.19.3). Catalysed by acyl-CoA 6-desaturase (Delta-6 desaturase): FADS2.
(9Z,12Z,15Z)-Octadecatrienoyl-CoA => (9Z,12Z,15Z)-Octadecatrienoic acid. (9Z,12Z,15Z)-Octadecatrienoyl-CoA + H2O <=> CoA + (9Z,12Z,15Z)-Octadecatrienoic acid (R08178, EC 3.1.2.2). Catalysed by acyl-coenzyme A thioesterase 1/2/4: ACOT2; acyl-coenzyme A thioesterase 7: ACOT7.
Oleoyl-CoA => (6Z,9Z)-Octadecadienoyl-CoA. Oleoyl-CoA + 2 Ferrocytochrome b5 + Oxygen + 2 H+ <=> (6Z,9Z)-Octadecadienoyl-CoA + 2 Ferricytochrome b5 + 2 H2O (R12167, EC 1.14.19.3). Catalysed by acyl-CoA 6-desaturase (Delta-6 desaturase): FADS2.
Stearoyl-CoA => Octadecanoic acid. Stearoyl-CoA + H2O <=> CoA + Octadecanoic acid (R08174, EC 3.1.2.2). Catalysed by acyl-coenzyme A thioesterase 1/2/4: ACOT2; acyl-coenzyme A thioesterase 7: ACOT7.
Eicosanoyl-CoA => Icosanoic acid. Eicosanoyl-CoA + H2O <=> CoA + Icosanoic acid (R08175, EC 3.1.2.2). Catalysed by acyl-coenzyme A thioesterase 1/2/4: ACOT2.
(9Z,12Z,15Z,18Z,21Z)-Tetracosapentaenoyl-CoA => (6Z,9Z,12Z,15Z,18Z,21Z)-Tetracosahexaenoyl-CoA. (9Z,12Z,15Z,18Z,21Z)-Tetracosapentaenoyl-CoA + 2 Ferrocytochrome b5 + Oxygen + 2 H+ <=> (6Z,9Z,12Z,15Z,18Z,21Z)-Tetracosahexaenoyl-CoA + 2 Ferricytochrome b5 + 2 H2O (R11110, EC 1.14.19.3). Catalysed by acyl-CoA 6-desaturase (Delta-6 desaturase): FADS2.
(9Z,12Z,15Z,18Z)-Tetracosatetraenoyl-CoA => (6Z,9Z,12Z,15Z,18Z)-Tetracosapentaenoyl-CoA. (9Z,12Z,15Z,18Z)-Tetracosatetraenoyl-CoA + 2 Ferrocytochrome b5 + Oxygen + 2 H+ <=> (6Z,9Z,12Z,15Z,18Z)-Tetracosapentaenoyl-CoA + 2 Ferricytochrome b5 + 2 H2O (R11111, EC 1.14.19.3). Catalysed by acyl-CoA 6-desaturase (Delta-6 desaturase): FADS2.
Icosenoyl-CoA => (8Z,11Z)-Icosadienoyl-CoA. Icosenoyl-CoA + 2 Ferrocytochrome b5 + Oxygen + 2 H+ <=> (8Z,11Z)-Icosadienoyl-CoA + 2 Ferricytochrome b5 + 2 H2O (R12168, EC 1.14.19.3). Catalysed by acyl-CoA 6-desaturase (Delta-6 desaturase): FADS2.
(8Z,11Z)-Icosadienoyl-CoA => (5Z,8Z,11Z)-Icosatrienoyl-CoA. (8Z,11Z)-Icosadienoyl-CoA + 2 Ferrocytochrome b5 + Oxygen + 2 H+ <=> (5Z,8Z,11Z)-Icosatrienoyl-CoA + 2 Ferricytochrome b5 + 2 H2O (R12169, EC 1.14.19.44). Catalysed by acyl-CoA (8-3)-desaturase (Delta-5 desaturase): FADS1 (100028492).
(11Z,14Z,17Z)-Icosatrienoyl-CoA => (8Z,11Z,14Z,17Z)-Icosatetraenoyl-CoA. (11Z,14Z,17Z)-Icosatrienoyl-CoA + 2 Ferrocytochrome b5 + Oxygen + 2 H+ <=> (8Z,11Z,14Z,17Z)-Icosatetraenoyl-CoA + 2 Ferricytochrome b5 + 2 H2O (R12170, EC 1.14.19.3). Catalysed by acyl-CoA 6-desaturase (Delta-6 desaturase): FADS2.
(8Z,11Z,14Z,17Z)-Icosatetraenoyl-CoA => (5Z,8Z,11Z,14Z,17Z)-Icosapentaenoyl-CoA. (8Z,11Z,14Z,17Z)-Icosatetraenoyl-CoA + 2 Ferrocytochrome b5 + Oxygen + 2 H+ <=> (5Z,8Z,11Z,14Z,17Z)-Icosapentaenoyl-CoA + 2 Ferricytochrome b5 + 2 H2O (R11060, EC 1.14.19.44). Catalysed by acyl-CoA (8-3)-desaturase (Delta-5 desaturase): FADS1.
(5Z,8Z,11Z,14Z,17Z)-Icosapentaenoyl-CoA => (5Z,8Z,11Z,14Z,17Z)-Icosapentaenoic acid. (5Z,8Z,11Z,14Z,17Z)-Icosapentaenoyl-CoA + H2O <=> CoA + (5Z,8Z,11Z,14Z,17Z)-Icosapentaenoic acid (R08179, EC 3.1.2.2). Catalysed by acyl-coenzyme A thioesterase 1/2/4: ACOT2.
(11Z,14Z)-Icosadienoyl-CoA => 8,11,14-Eicosatrienoyl-CoA. (11Z,14Z)-Icosadienoyl-CoA + 2 Ferrocytochrome b5 + Oxygen + 2 H+ <=> 8,11,14-Eicosatrienoyl-CoA + 2 Ferricytochrome b5 + 2 H2O (R12171, EC 1.14.19.3). Catalysed by acyl-CoA 6-desaturase (Delta-6 desaturase): FADS2.
8,11,14-Eicosatrienoyl-CoA => Dihomo-gamma-linolenate. 8,11,14-Eicosatrienoyl-CoA + H2O <=> CoA + Dihomo-gamma-linolenate (R08182, EC 3.1.2.2). Catalysed by acyl-coenzyme A thioesterase 1/2/4: ACOT2.
8,11,14-Eicosatrienoyl-CoA => Arachidonyl-CoA. 8,11,14-Eicosatrienoyl-CoA + 2 Ferrocytochrome b5 + Oxygen + 2 H+ <=> Arachidonyl-CoA + 2 Ferricytochrome b5 + 2 H2O (R11059, EC 1.14.19.44). Catalysed by acyl-CoA (8-3)-desaturase (Delta-5 desaturase): FADS1.
Arachidonyl-CoA => Arachidonate. Arachidonyl-CoA + H2O <=> CoA + Arachidonate (R08183, EC 3.1.2.2). Catalysed by acyl-coenzyme A thioesterase 1/2/4: ACOT2.
Palmitoyl-CoA => Sapienoyl-CoA. Palmitoyl-CoA + 2 Ferrocytochrome b5 + Oxygen + 2 H+ <=> Sapienoyl-CoA + 2 Ferricytochrome b5 + 2 H2O (R12172, EC 1.14.19.3). Catalysed by acyl-CoA 6-desaturase (Delta-6 desaturase): FADS2.
Palmitoyl-CoA => Palmitoleoyl-CoA. Palmitoyl-CoA + 2 Ferrocytochrome b5 + Oxygen + 2 H+ <=> Palmitoleoyl-CoA + 2 Ferricytochrome b5 + 2 H2O (R12173, EC 1.14.19.1). Catalysed by stearoyl-CoA desaturase (Delta-9 desaturase): SCD, SCD5.

[Other genes on the map]
ELOVL1 (100014679): ELOVL fatty acid elongase 1 [K10247; EC 2.3.1.199]
ELOVL2 (100026914): ELOVL fatty acid elongase 2 [K10205; EC 2.3.1.199]
ELOVL3 (100029282): ELOVL fatty acid elongase 3 [K10248; EC 2.3.1.199]
ELOVL4 (100017828): ELOVL fatty acid elongase 4 [K10249; EC 2.3.1.199]
ELOVL5 (100014197): ELOVL fatty acid elongase 5 [K10244; EC 2.3.1.199]
ELOVL7 (100032201): ELOVL fatty acid elongase 7 [K10250; EC 2.3.1.199]
BAAT (100023136): bile acid-CoA:amino acid N-acyltransferase [K00659; EC 2.3.1.65, 3.1.2.27, 3.1.2.2]
100017693: acyl-coenzyme [K00659; EC 2.3.1.65, 3.1.2.27, 3.1.2.2]

[Modules complete in this genome]
Fatty acid elongation in endoplasmic reticulum (M00415)
beta-Oxidation, peroxisome, VLCFA (M00861)
